One subsystem of EMBL GEMs Thermobifida fusca YX, a genome-scale metabolic model of Thermobifida fusca YX: 124 reactions and 108 genes.
The model file names no subsystems; reactions are grouped by the subsystem or pathway that their identifiers have in BiGG, VMH, KEGG or MetaCyc, so a group may be only a fragment of its pathway.

1. 4-aminobenzoate synthase, EC 4.1.3.38
   4-amino-4-deoxychorismate -> 4-Aminobenzoate + H+ + Pyruvate  (cytosol)
   Genes: mltG

2. Dihydropteroate synthase, EC 2.5.1.15
   4-Aminobenzoate + 6-hydroxymethyl-dihydropterin pyrophosphate -> Dihydropteroate + Diphosphate  (cytosol)
   Genes: folP or WP_038044188.1

3. Dihydrofolate synthase, EC 6.3.2.17
   ATP + Dihydropteroate + L-Glutamate -> ADP + 7,8-Dihydrofolate + H+ + Phosphate  (cytosol)
   Genes: WP_011292613.1

4. Dihydrofolate reductase, EC 1.5.1.3
   7,8-Dihydrofolate + H+ + NADPH <-> NADP+ + 5,6,7,8-Tetrahydrofolate  (cytosol)

5. 1-deoxy-D-xylulose 5-phosphate synthase, EC 2.2.1.7
   Glyceraldehyde 3-phosphate + H+ + Pyruvate -> CO2 + 1-deoxy-D-xylulose 5-phosphate  (cytosol)
   Genes: dxs

6. 1-deoxy-D-xylulose reductoisomerase, EC 1.1.1.267
   1-deoxy-D-xylulose 5-phosphate + H+ + NADPH -> 2-C-methyl-D-erythritol 4-phosphate + NADP+  (cytosol)
   Genes: dxr

7. 2-C-methyl-D-erythritol 4-phosphate cytidylyltransferase, EC 2.7.7.60
   2-C-methyl-D-erythritol 4-phosphate + CTP + H+ -> 4-(cytidine 5'-diphospho)-2-C-methyl-D-erythritol + Diphosphate  (cytosol)
   Genes: ispD

8. 4-(cytidine 5'-diphospho)-2-C-methyl-D-erythritol kinase, EC 2.7.1.148
   4-(cytidine 5'-diphospho)-2-C-methyl-D-erythritol + ATP -> 2-phospho-4-(cytidine 5'-diphospho)-2-C-methyl-D-erythritol + ADP + H+  (cytosol)
   Genes: TFU_RS02020

9. 2-C-methyl-D-erythritol 2,4-cyclodiphosphate synthase, EC 4.6.1.12
   2-phospho-4-(cytidine 5'-diphospho)-2-C-methyl-D-erythritol -> 2-C-methyl-D-erythritol 2,4-cyclodiphosphate + CMP  (cytosol)
   Genes: ispF

10. 2C-methyl-D-erythritol 2,4 cyclodiphosphate dehydratase
   2-C-methyl-D-erythritol 2,4-cyclodiphosphate + NADH -> 1-hydroxy-2-methyl-2-(E)-butenyl 4-diphosphate + H2O + NAD+  (cytosol)
   Genes: ispG

11. 1-hydroxy-2-methyl-2-(E)-butenyl 4-diphosphate reductase (dmpp), EC 1.17.1.2
   H+ + 1-hydroxy-2-methyl-2-(E)-butenyl 4-diphosphate + NADH -> Dimethylallyl diphosphate + H2O + NAD+  (cytosol)
   Genes: TFU_RS02350 or rpsA

12. Dimethylallyltranstransferase, EC 2.5.1.1
   Dimethylallyl diphosphate + Isopentenyl diphosphate -> Geranyl diphosphate + Diphosphate  (cytosol)
   Genes: TFU_RS05250

13. Geranyltranstransferase, EC 2.5.1.10
   Geranyl diphosphate + Isopentenyl diphosphate -> Farnesyl diphosphate + Diphosphate  (cytosol)
   Genes: TFU_RS02275 or TFU_RS05250 or WP_011293493.1

14. Octaprenyl pyrophosphate synthase, EC 2.5.1.90
   Farnesyl diphosphate + 5 Isopentenyl diphosphate -> All-trans-Octaprenyl diphosphate + 5 Diphosphate  (cytosol)

15. 1,4-dihydroxy-2-naphthoate octaprenyltransferase
   1,4-Dihydroxy-2-naphthoate + All-trans-Octaprenyl diphosphate -> 2-Demethylmenaquinone 8 + CO2 + H+ + Diphosphate  (cytosol)
   Genes: TFU_RS03920

16. S-adenosylmethione:2-demethylmenaquinone methyltransferase
   2-Demethylmenaquinone 8 + S-Adenosyl-L-methionine -> S-Adenosyl-L-homocysteine + H+ + Menaquinone 8  (cytosol)
   Genes: rraA

17. L-aspartate oxidase
   L-Aspartate + Menaquinone 8 -> H+ + Iminoaspartate + Menaquinol 8  (cytosol)
   Genes: TFU_RS14360

18. Quinolinate synthase, EC 2.5.1.72
   Dihydroxyacetone phosphate + Iminoaspartate -> 2 H2O + Phosphate + Quinolinate  (cytosol)
   Genes: nadA

19. Nicotinate-nucleotide diphosphorylase (carboxylating), EC 2.4.2.19
   2 H+ + 5-Phospho-alpha-D-ribose 1-diphosphate + Quinolinate -> CO2 + Nicotinate D-ribonucleotide + Diphosphate  (cytosol)

20. 1-hydroxy-2-methyl-2-(E)-butenyl 4-diphosphate reductase (ipdp), EC 1.17.1.2
   H+ + 1-hydroxy-2-methyl-2-(E)-butenyl 4-diphosphate + NADH -> H2O + Isopentenyl diphosphate + NAD+  (cytosol)
   Genes: TFU_RS02350 or rpsA

21. Pyridoxine 5'-phosphate synthase
   1-deoxy-D-xylulose 5-phosphate + NAD+ + O-Phospho-4-hydroxy-L-threonine -> CO2 + H+ + 2 H2O + NADH + Pyridoxine 5'-phosphate + Phosphate  (cytosol)

22. Pyridoxine 5'-phosphate oxidase, EC 1.4.3.5
   O2 + Pyridoxine 5'-phosphate -> Hydrogen peroxide + Pyridoxal 5'-phosphate  (cytosol)
   Genes: pdxH

23. Alanine transaminase
   L-Alanine + Pyridoxal 5'-phosphate -> Pyridoxamine 5'-phosphate + Pyruvate  (cytosol)

24. Hypothetical enyme, EC 3.1.3.74
   H2O + Pyridoxamine 5'-phosphate -> Phosphate + Pyridoxamine  (cytosol)
   Genes: TFU_RS08675

25. Pyridoxamine 5'-phosphate oxidase, EC 1.4.3.5
   H2O + O2 + Pyridoxamine 5'-phosphate -> Hydrogen peroxide + Ammonium + Pyridoxal 5'-phosphate  (cytosol)
   Genes: pdxH

26. Pyridoxal 5-phosphate phosphatase, EC 3.1.3.74
   H2O + Pyridoxal 5'-phosphate -> Phosphate + Pyridoxal  (cytosol)
   Genes: TFU_RS08675

27. Pyridoxal kinase, EC 2.7.1.35
   ATP + Pyridoxal -> ADP + H+ + Pyridoxal 5'-phosphate  (cytosol)

28. Pyridoxine 5-phosphate phosphatase, EC 3.1.3.74
   H2O + Pyridoxine 5'-phosphate -> Phosphate + Pyridoxine  (cytosol)
   Genes: TFU_RS08675

29. Pyridoxine kinase, EC 2.7.1.35
   ATP + Pyridoxine -> ADP + H+ + Pyridoxine 5'-phosphate  (cytosol)

30. Thiazole phosphate synthesis
   ATP + L-Cysteine + 1-deoxy-D-xylulose 5-phosphate + L-Tyrosine -> 4-Methyl-5-(2-phosphoethyl)-thiazole + L-Alanine + AMP + CO2 + H+ + H2O + Diphosphate + 4-Hydroxy-benzyl alcohol  (cytosol)
   Genes: TFU_RS05205 or thiO or (thiI and WP_081430422.1)

31. Thiamine-phosphate diphosphorylase, EC 2.5.1.3
   2-Methyl-4-amino-5-hydroxymethylpyrimidine diphosphate + 4-Methyl-5-(2-phosphoethyl)-thiazole + H+ -> Diphosphate + Thiamin monophosphate  (cytosol)
   Genes: thiE

32. Thiamine-phosphate kinase, EC 2.7.4.16
   ATP + Thiamin monophosphate -> ADP + Thiamine diphosphate  (cytosol)
   Genes: TFU_RS03225

33. 2-oxoglutarate decarboxylase, EC 4.1.1.71
   2-Oxoglutarate + H+ + Thiamine diphosphate -> CO2 + Succinate semialdehyde-thiamin diphosphate anion  (cytosol)
   Genes: menD

34. 2-succinyl-6-hydroxy-2,4-cyclohexadiene 1-carboxylate synthase
   Isochorismate + Succinate semialdehyde-thiamin diphosphate anion -> 2-Succinyl-6-hydroxy-2,4-cyclohexadiene-1-carboxylate + Pyruvate + Thiamine diphosphate  (cytosol)
   Genes: menD

35. O-succinylbenzoate-CoA synthase, EC 4.2.1.113
   2-Succinyl-6-hydroxy-2,4-cyclohexadiene-1-carboxylate -> H2O + O-Succinylbenzoate  (cytosol)
   Genes: TFU_RS04785 or TFU_RS06995

36. O-succinylbenzoate-CoA ligase, EC 6.2.1.26
   ATP + CoA + O-Succinylbenzoate -> AMP + Diphosphate + O-Succinylbenzoyl-CoA  (cytosol)
   Genes: TFU_RS06985

37. 1,4-dihydroxy-2-napthoyl-CoA synthase
   H+ + O-Succinylbenzoyl-CoA -> 1,4-dihydroxy-2-napthoyl-CoA + H2O  (cytosol)
   Genes: menB or TFU_RS06475

38. 1,4-dihydroxy-2-napthoyl-CoA thioesterase
   1,4-dihydroxy-2-napthoyl-CoA + H2O -> CoA + 1,4-Dihydroxy-2-naphthoate + H+  (cytosol)

39. Naphthoate synthase, EC 4.1.3.36
   O-Succinylbenzoyl-CoA -> CoA + 1,4-Dihydroxy-2-naphthoate  (cytosol)
   Genes: menB or TFU_RS06475

40. Acidphosphatase, EC 3.1.3.2
   2 H2O + Thiamine diphosphate -> H+ + 2 Phosphate + Thiamin  (cytosol)
   Genes: WP_041428214.1

41. S-adenosylmethione:2-demthylmenaquinole methyltransferase (menaquinone 8), EC 2.1.1.163
   2-Demethylmenaquinol 8 + S-Adenosyl-L-methionine -> S-Adenosyl-L-homocysteine + H+ + Menaquinol 8  (cytosol)
   Genes: TFU_RS03660 or TFU_RS15395

42. 4-amino-2-methyl-5-phosphomethylpyrimidine synthetase
   5-amino-1-(5-phospho-D-ribosyl)imidazole + H2O -> 4-Amino-2-methyl-5-phosphomethylpyrimidine + 2 Formate + 4 H+  (cytosol)

43. Phosphomethylpyrimidine kinase, EC 2.7.4.7
   4-Amino-2-methyl-5-phosphomethylpyrimidine + ATP -> 2-Methyl-4-amino-5-hydroxymethylpyrimidine diphosphate + ADP  (cytosol)
   Genes: thiD

44. 5-amino-6-(5-phosphoribosylamino)uracil reductase, EC 1.1.1.193
   5-Amino-6-(5'-phosphoribosylamino)uracil + H+ + NADPH -> 5-Amino-6-(5'-phosphoribitylamino)uracil + NADP+  (cytosol)
   Genes: TFU_RS06560

45. Pyrimidine phosphatase, EC 3.1.3.-
   5-Amino-6-(5'-phosphoribitylamino)uracil + H2O -> 4-(1-D-Ribitylamino)-5-aminouracil + Phosphate  (cytosol)

46. Riboflavin synthase, EC 2.5.1.78
   4-(1-D-Ribitylamino)-5-aminouracil + 3,4-dihydroxy-2-butanone 4-phosphate -> 6,7-Dimethyl-8-(1-D-ribityl)lumazine + 2 H2O + Phosphate  (cytosol)
   Genes: TFU_RS05385 and ribH

47. Riboflavin synthase, EC 2.5.1.9
   2 6,7-Dimethyl-8-(1-D-ribityl)lumazine -> 4-(1-D-Ribitylamino)-5-aminouracil + Riboflavin  (cytosol)
   Genes: TFU_RS05385 and ribH

48. Riboflavin kinase, EC 2.7.1.26
   ATP + Riboflavin -> ADP + FMN + H+  (cytosol)
   Genes: TFU_RS08980 or ribF

49. FMN adenylyltransferase, EC 2.7.7.2
   ATP + FMN + H+ -> FAD + Diphosphate  (cytosol)
   Genes: ribF

50. FMN reductase, EC 1.5.1.42
   FMN + H+ + NADH -> Reduced FMN + NAD+  (cytosol)
   Genes: TFU_RS06180 or TFU_RS06600 or TFU_RS07220 or TFU_RS07420 or TFU_RS09505

51. FMN reductase, EC 1.5.1.39
   FMN + H+ + NADPH -> Reduced FMN + NADP+  (cytosol)
   Genes: TFU_RS06180 or TFU_RS06600 or TFU_RS07420 or TFU_RS09505

52. Aspartate 1-decarboxylase, EC 4.1.1.15
   L-Aspartate + H+ -> Beta-Alanine + CO2  (cytosol)
   Genes: panD

53. Pantothenate synthase, EC 6.3.2.1
   Beta-Alanine + ATP + (R)-Pantoate -> AMP + H+ + (R)-Pantothenate + Diphosphate  (cytosol)
   Genes: panC

54. Pantothenate kinase, EC 2.7.1.33
   ATP + (R)-Pantothenate -> D-4'-Phosphopantothenate + ADP + H+  (cytosol)
   Genes: WP_011293033.1 or TFU_RS14355

55. Phosphopantothenate-cysteine ligase, EC 6.3.2.5
   D-4'-Phosphopantothenate + CTP + L-Cysteine -> N-((R)-4-Phosphopantothenoyl)-L-cysteine + CMP + H+ + Diphosphate  (cytosol)
   Genes: TFU_RS01965 or coaBC

56. Phosphopantothenoylcysteine decarboxylase, EC 4.1.1.36
   N-((R)-4-Phosphopantothenoyl)-L-cysteine + H+ -> CO2 + Pantetheine 4'-phosphate  (cytosol)
   Genes: TFU_RS01965 or coaBC

57. Pantetheine-phosphate adenylyltransferase, EC 2.7.7.3
   ATP + H+ + Pantetheine 4'-phosphate -> Dephospho-CoA + Diphosphate  (cytosol)
   Genes: coaD

58. Dephospho-CoA kinase, EC 2.7.1.24
   ATP + Dephospho-CoA -> ADP + CoA + H+  (cytosol)
   Genes: WP_038043597.1

59. L-aspartate oxidase
   L-Aspartate + Ubiquinone-8 -> H+ + Iminoaspartate + Ubiquinol-8  (cytosol)
   Genes: TFU_RS14360

60. L-aspartate oxidase, EC 1.5.99
   L-Aspartate + Fumarate -> H+ + Iminoaspartate + Succinate  (cytosol)
   Genes: TFU_RS14360

61. L-aspartate oxidase, EC 1.4.3.16
   L-Aspartate + O2 -> H+ + Hydrogen peroxide + Iminoaspartate  (cytosol)
   Genes: TFU_RS14360

62. Cobinamide adenyltransferase, EC 2.5.1.17
   ATP + Cobinamide + H+ <-> Adenosyl cobinamide + Inorganic triphosphate  (cytosol)
   Genes: cobO

63. Cob(I)alamin adenosyltransferase, EC 2.5.1.17
   ATP + Cob(I)alamin + H+ <-> Adenosylcobalamin + Inorganic triphosphate  (cytosol)
   Genes: cobO

64. Cobinamide adenyltransferase
   ATP + Cobinamide + H2O -> Adenosyl cobinamide + Phosphate + Diphosphate  (cytosol)

65. Cob(I)alamin adenosyltransferase, EC 2.5.1.17
   ATP + Cob(I)alamin + H2O -> Adenosylcobalamin + Phosphate + Diphosphate  (cytosol)

66. Cyclic pyranopterin monophosphate synthase, EC 4.1.99.18
   GTP + H2O -> Cyclic pyranopterin monophosphate + Diphosphate  (cytosol)
   Genes: moaC and WP_081430408.1

67. Molybdopterin synthase
   Cyclic pyranopterin monophosphate + Cu2+ + 2 MoaD Protein with thiocarboxylate -> 5 H+ + 2 MoaD Protein with carboxylate + Molybdopterin  (cytosol)

68. Molybdopterin synthase sulfurylase
   ATP + H+ + MoaD Protein with carboxylate -> MoaD Protein with bound AMP + Diphosphate  (cytosol)

69. MoaD sulfuration (nadh, assumed)
   IscS with bound sulfur + MoaD Protein with bound AMP + NADH -> AMP + IscS sulfur acceptor protein + MoaD Protein with thiocarboxylate + NAD+  (cytosol)

70. ISC Cysteine desulfuration
   L-Cysteine + IscS sulfur acceptor protein -> L-Alanine + IscS with bound sulfur  (cytosol)
   Genes: TFU_RS02970

71. Molybdopterin adenylyltransferase, EC 2.7.7.75
   ATP + H+ + Molybdopterin -> Adenylated molybdopterin + Diphosphate  (cytosol)
   Genes: TFU_RS01865

72. Bis-molybdenum cofactor synthase
   Molybdenum cofactor + Adenylated molybdopterin -> AMP + Bis-molybdenum cofactor + Cu2+  (cytosol)
   Genes: glp or TFU_RS10430

73. Bis-molybdopterin guanine dinucleotide synthase (single GDP)
   Bis-molybdenum cofactor + GTP + H+ -> Bis-molybdopterin mono-guanine dinucleotide + Diphosphate  (cytosol)
   Genes: mobA

74. Bis-molybdopterin guanine dinucleotide synthase
   Bis-molybdopterin mono-guanine dinucleotide + GTP + H+ -> Bis-molybdopterin guanine dinucleotide + Diphosphate  (cytosol)
   Genes: mobA

75. Molybdenum cofactor synthase
   2 H+ + Molybdate + Adenylated molybdopterin -> AMP + Cu2+ + H2O + Molybdenum cofactor  (cytosol)
   Genes: glp or TFU_RS10430

76. 3,4-Dihydroxy-2-butanone-4-phosphate synthase, EC 4.1.99.12
   D-Ribulose 5-phosphate -> 3,4-dihydroxy-2-butanone 4-phosphate + Formate + H+  (cytosol)

77. Erythrose 4-phosphate dehydrogenase, EC 1.2.1.72
   D-Erythrose 4-phosphate + H2O + NAD+ <-> 4-Phospho-D-erythronate + 2 H+ + NADH  (cytosol)

78. Erythronate 4-phosphate (4per) dehydrogenase, EC 1.1.1.290
   4-Phospho-D-erythronate + NAD+ <-> H+ + NADH + 2-Oxo-3-hydroxy-4-phosphobutanoate  (cytosol)

79. O-Phospho-4-hydroxy-L-threonine:2-oxoglutarate aminotransferase, EC 2.6.1.52
   L-Glutamate + 2-Oxo-3-hydroxy-4-phosphobutanoate <-> 2-Oxoglutarate + O-Phospho-4-hydroxy-L-threonine  (cytosol)
   Genes: serC

80. 4-Hydroxy-L-threonine synthase, EC 4.2.3.1
   H2O + O-Phospho-4-hydroxy-L-threonine -> 4-Hydroxy-L-threonine + Phosphate  (cytosol)
   Genes: thrC

81. 4-Hydroxy-L-threonine kinase, EC 2.7.1
   4-Hydroxy-L-threonine + ATP -> ADP + H+ + O-Phospho-4-hydroxy-L-threonine  (cytosol)

82. Glutathione oxidoreductase, EC 1.8.1.7
   Oxidized glutathione + H+ + NADPH <-> 2 Reduced glutathione + NADP+  (cytosol)

83. Formaldehyde glutathione ligase (spontaneous), EC 4.4.1.22
   Formaldehyde + Reduced glutathione <-> Hydroxymethylglutathione  (cytosol)
   Genes: none (spontaneous)

84. Formaldehyde dehydrogenase, EC 1.1.1, 1.1.1.284
   Hydroxymethylglutathione + NAD+ <-> S-Formylglutathione + H+ + NADH  (cytosol)
   Genes: TFU_RS06330 or TFU_RS08745

85. S-Formylglutathione hydralase, EC 3.1.2.12
   S-Formylglutathione + H2O -> Formate + Reduced glutathione + H+  (cytosol)

86. GTP cyclohydrolase I, EC 3.5.4.16
   GTP + H2O -> 2-Amino-4-hydroxy-6-(erythro-1,2,3-trihydroxypropyl)dihydropteridine triphosphate + Formate + H+  (cytosol)
   Genes: folE

87. Dihydroneopterin triphosphate pyrophosphatase, EC 3.6.1.67
   2-Amino-4-hydroxy-6-(erythro-1,2,3-trihydroxypropyl)dihydropteridine triphosphate + H2O -> Dihydroneopterin monophosphate + H+ + Diphosphate  (cytosol)
   Genes: TFU_RS06000 or TFU_RS06725 or TFU_RS07610 or TFU_RS12215 or TFU_RS13725 or WP_016188651.1

88. Dihydroneopterin monophosphate dephosphorylase, EC 3.6.1.-
   Dihydroneopterin monophosphate + H2O -> Dihydroneopterin + Phosphate  (cytosol)
   Genes: TFU_RS06900 or WP_016188651.1

89. Dihydroneopterin aldolase reversible, EC 4.1.2.25
   Dihydroneopterin <-> 6-hydroxymethyl dihydropterin + Glycolaldehyde  (cytosol)
   Genes: folB

90. 6-hydroxymethyl-dihydropterin pyrophosphokinase, EC 2.7.6.3
   6-hydroxymethyl dihydropterin + ATP -> 6-hydroxymethyl-dihydropterin pyrophosphate + AMP + H+  (cytosol)
   Genes: folK

91. GTP diphosphokinase, EC 2.7.6.5
   ATP + GTP -> AMP + Guanosine 3'-diphosphate 5'-triphosphate + H+  (cytosol)
   Genes: TFU_RS10295

92. Guanosine 3'-diphosphate 5'-triphosphate 3'-diphosphatase, EC 3.1.7.2
   Guanosine 3'-diphosphate 5'-triphosphate + H2O -> GTP + Diphosphate  (cytosol)
   Genes: mazG

93. Guanosine-5'-triphosphate,3'-diphosphate diphosphatase, EC 3.6.1.40
   Guanosine 3'-diphosphate 5'-triphosphate + H2O -> H+ + Phosphate + Guanosine 3',5'-bis(diphosphate)  (cytosol)
   Genes: TFU_RS02145

94. Guanosine-3',5'-bis(diphosphate) 3'-diphosphatase, EC 3.1.7.2
   H2O + Guanosine 3',5'-bis(diphosphate) -> GDP + Diphosphate  (cytosol)
   Genes: mazG

95. Hydroxyethylthiazole kinase, EC 2.7.1.50
   4-Methyl-5-(2-hydroxyethyl)-thiazole + ATP -> 4-Methyl-5-(2-phosphoethyl)-thiazole + ADP + H+  (cytosol)

96. Hydroxymethylpyrimidine kinase (ATP), EC 2.7.1.49
   4-Amino-5-hydroxymethyl-2-methylpyrimidine + ATP -> 4-Amino-2-methyl-5-phosphomethylpyrimidine + ADP + H+  (cytosol)
   Genes: thiD

97. Isochorismate synthase, EC 5.4.4.2
   Chorismate <-> Isochorismate  (cytosol)
   Genes: TFU_RS07010 or TFU_RS09220

98. Isochorismatase, EC 3.3.2.1
   H2O + Isochorismate -> 2,3-Dihydro-2,3-dihydroxybenzoate + Pyruvate  (cytosol)
   Genes: TFU_RS09210

99. 2,3-dihydro-2,3-dihydroxybenzoate dehydrogenase, EC 1.3.1.28
   2,3-Dihydro-2,3-dihydroxybenzoate + NAD+ <-> 2,3-Dihydroxybenzoate + H+ + NADH  (cytosol)
   Genes: TFU_RS09225

100. 2,3-dihydroxybenzoate adenylate synthase, EC 2.7.7.58
   2,3-Dihydroxybenzoate + ATP + H+ -> (2,3-Dihydroxybenzoyl)adenylate + Diphosphate  (cytosol)
   Genes: TFU_RS09215

101. Enterochelin synthase
   3 (2,3-Dihydroxybenzoyl)adenylate + 3 L-seryl-AMP -> 6 AMP + Enterochelin + 9 H+  (cytosol)

102. 3-methyl-2-oxobutanoate hydroxymethyltransferase, EC 2.1.2.11
   3-Methyl-2-oxobutanoate + H2O + 5,10-Methylenetetrahydrofolate -> 2-Dehydropantoate + 5,6,7,8-Tetrahydrofolate  (cytosol)
   Genes: panB

103. 2-dehydropantoate 2-reductase, EC 1.1.1.169
   2-Dehydropantoate + H+ + NADPH -> NADP+ + (R)-Pantoate  (cytosol)
   Genes: WP_038043309.1

104. NAD diphosphatase, EC 3.6.1.9
   H2O + NAD+ -> AMP + 2 H+ + NMN  (cytosol)
   Genes: nudC or ligA

105. NMN nucleosidase, EC 3.2.2.14
   H2O + NMN -> H+ + Nicotinamide + Alpha-D-Ribose 5-phosphate  (cytosol)

106. Nicotinamidase, EC 3.5.1.19
   H2O + Nicotinamide -> Nicotinate + Ammonium  (cytosol)
   Genes: TFU_RS11795

107. NAD kinase, EC 2.7.1.23
   ATP + NAD+ -> ADP + H+ + NADP+  (cytosol)
   Genes: TFU_RS10005

108. NAD synthase (nh3), EC 6.3.1.5
   ATP + Deamino-NAD+ + Ammonium -> AMP + H+ + NAD+ + Diphosphate  (cytosol)
   Genes: WP_081430399.1

109. Ribosylnicotinamide kinase, EC 2.7.1.22
   ATP + N Ribosylnicotinamide C11H15N2O5 -> ADP + H+ + NMN  (cytosol)
   Genes: TFU_RS00765

110. (L-seryl)adenylate synthase
   ATP + H+ + L-Serine <-> Diphosphate + L-seryl-AMP  (cytosol)
   Genes: TFU_RS09190

111. Coproporphyrinogen oxidase (O2 required), EC 1.3.3.3
   Coproporphyrinogen III + 2 H+ + O2 -> 2 CO2 + 2 H2O + Protoporphyrinogen IX  (cytosol)
   Genes: TFU_RS03680 or hemW

112. Protoporphyrinogen oxidase (aerobic), EC 1.3.3.4
   1.5 O2 + Protoporphyrinogen IX -> 3 H2O + Protoporphyrin  (cytosol)
   Genes: hemG or prmC

113. Ferrochelatase, EC 4.99.1.1
   Fe2+ + Protoporphyrin -> 2 H+ + Protoheme  (cytosol)
   Genes: TFU_RS09570

114. Glutamate-1-semialdehyde aminotransferase, EC 5.4.3.8
   L-Glutamate 1-semialdehyde <-> 5-Amino-4-oxopentanoate  (cytosol)
   Genes: hemL

115. Porphobilinogen synthase, EC 4.2.1.24
   2 5-Amino-4-oxopentanoate -> H+ + 2 H2O + Porphobilinogen  (cytosol)
   Genes: hemB

116. Hydroxymethylbilane synthase, EC 4.3.1.8
   H2O + 4 Porphobilinogen -> Hydroxymethylbilane + 4 Ammonium  (cytosol)
   Genes: hemC

117. Uroporphyrinogen-III synthase, EC 4.2.1.75
   Hydroxymethylbilane -> H2O + Uroporphyrinogen III  (cytosol)
   Genes: TFU_RS13590

118. Uroporphyrinogen methyltransferase, EC 2.1.1.107
   2 S-Adenosyl-L-methionine + Uroporphyrinogen III -> 2 S-Adenosyl-L-homocysteine + Dihydrosirohydrochlorin + H+  (cytosol)
   Genes: rsmI or cobA

119. Sirohydrochlorin dehydrogenase (NAD), EC 1.3.1.76
   Dihydrosirohydrochlorin + NAD+ -> H+ + NADH + Sirohydrochlorin  (cytosol)
   Genes: rsmI or cobA

120. Sirohydrochlorin ferrochelatase, EC 4.99.1.4
   Fe2+ + Sirohydrochlorin -> 3 H+ + Siroheme  (cytosol)
   Genes: rsmI or cobA

121. SHCHD3
   Dihydrosirohydrochlorin + NAD+ -> H+ + NADH + Sirohydrochlorin 2  (cytosol)
   Genes: cobA

122. Uroporphyrinogen decarboxylase (uroporphyrinogen III), EC 4.1.1.37
   4 H+ + Uroporphyrinogen III -> 4 CO2 + Coproporphyrinogen III  (cytosol)
   Genes: WP_081430421.1

123. Glutamyl-tRNA reductase, EC 1.2.1.70
   L-Glutamyl-tRNA(Glu) + H+ + NADPH -> L-Glutamate 1-semialdehyde + NADP+ + TRNA (Glu)  (cytosol)
   Genes: TFU_RS13600

124. Glutamyl-tRNA synthetase, EC 6.1.1.24
   ATP + L-Glutamate + TRNA (Glu) -> AMP + L-Glutamyl-tRNA(Glu) + Diphosphate  (cytosol)
   Genes: gltX

Subsystem: Cofactor and Prosthetic Group Biosynthesis